Organism: Brassica oleracea var. oleracea
Source: Boleracea_oleraceaCyc enzyme list, placed on PMN pathways by enzyme name (computationally predicted pathway/genome database)

Steps:
1. a dolichyl phosphate + UDP-N-acetyl-α-D-glucosamine => N-acetyl-α-D-glucosaminyl-diphosphodolichol + UMP (EC 2.7.8.15)
   no enzyme is linked to this step in the database
2. N-acetyl-α-D-glucosaminyl-diphosphodolichol + UDP-N-acetyl-α-D-glucosamine => N-acetyl-β-D-glucosaminyl-(1→4)-N-acetyl-α-D-glucosaminyl-diphosphodolichol + H+ + UDP (EC 2.4.1.141)
   enzyme: N-acetylglucosaminyldiphosphodolichol N-acetylglucosaminyltransferase, encoded by Bo1g053340
3. N-acetyl-β-D-glucosaminyl-(1→4)-N-acetyl-α-D-glucosaminyl-diphosphodolichol + GDP-α-D-mannose => β-D-Man-(1→4)-β-D-GlcNAc-(1→4)-α-D-GlcNAc-diphosphodolichol + H+ + GDP (EC 2.4.1.142)
   enzyme: chitobiosyldiphosphodolichol beta-mannosyltransferase, encoded by Bo8g105410, Bo5g022010
4. β-D-Man-(1→4)-β-D-GlcNAc-(1→4)-α-D-GlcNAc-diphosphodolichol + GDP-α-D-mannose => α-D-Man-(1→3)-β-D-Man-(1→4)-β-D-GlcNAc-(1→4)-α-D-GlcNAc-diphosphodolichol + H+ + GDP (EC 2.4.1.132)
   enzyme: GDP-Man:Man1GlcNAc2-PP-dolichol alpha-1,3-mannosyltransferase, encoded by Bo2g094660, Bo6g122320
5. α-D-Man-(1→3)-β-D-Man-(1→4)-β-D-GlcNAc-(1→4)-α-D-GlcNAc-diphosphodolichol + GDP-α-D-mannose => α-D-Man-(1→3)-[α-D-Man-(1→6)]-α-D-Man-(1→4)-β-D-GlcNAc-(1→4)-α-D-GlcNAc-diphosphodolichol + H+ + GDP (EC 2.4.1.257)
   enzyme: GDP-Man:Man2GlcNAc2-PP-dolichol alpha-1,6-mannosyltransferase, encoded by Bo2g094660, Bo6g122320
6. α-D-Man-(1→3)-[α-D-Man-(1→6)]-α-D-Man-(1→4)-β-D-GlcNAc-(1→4)-α-D-GlcNAc-diphosphodolichol + 2 GDP-α-D-mannose => α-D-Man-(1→2)-α-D-Man-(1→2)-α-D-Man-(1→3)-[α-D-Man-(1→6)]-β-D-Man-(1→4)-β-D-GlcNAc-(1→4)-α-D-GlcNAc-diphosphodolichol + 2 GDP + 2 H+ (EC 2.4.1.131)
   enzyme: DP-Man:Man3GlcNAc2-PP-dolichol alpha-1,2-mannosyltransferase, encoded by Bo4g025420
7. α-D-Man-(1→2)-α-D-Man-(1→2)-α-D-Man-(1→3)-[α-D-Man-(1→6)]-β-D-Man-(1→4)-β-D-GlcNAc-(1→4)-α-D-GlcNAc-diphosphodolichol [in] => α-D-Man-(1→2)-α-D-Man-(1→2)-α-D-Man-(1→3)-[α-D-Man-(1→6)]-β-D-Man-(1→4)-β-D-GlcNAc-(1→4)-α-D-GlcNAc-diphosphodolichol [out]
   no enzyme is linked to this step in the database
8. GDP-α-D-mannose + a dolichyl phosphate => a dolichyl β-D-mannosyl phosphate + GDP (EC 2.4.1.83)
   no enzyme is linked to this step in the database
9. a dolichyl β-D-mannosyl phosphate [in] => a dolichyl β-D-mannosyl phosphate [out]
   no enzyme is linked to this step in the database
10. α-D-Man-(1→2)-α-D-Man-(1→2)-α-D-Man-(1→3)-[α-D-Man-(1→6)]-β-D-Man-(1→4)-β-D-GlcNAc-(1→4)-α-D-GlcNAc-diphosphodolichol + a dolichyl β-D-mannosyl phosphate => α-D-Man-(1→2)-α-D-Man-(1→2)-α-D-Man-(1→3)-[α-D-Man-(1→3)-α-D-Man-(1→6)]-β-D-Man-(1→4)-β-D-GlcNAc-(1→4)-α-D-GlcNAc-diphosphodolichol + a dolichyl phosphate + H+ (EC 2.4.1.258)
   enzyme: dolichyl-P-Man:Man5GlcNAc2-PP-dolichol alpha-1,3-mannosyltransferase, encoded by Bo4g002330, Bo3g039760, Bo3g039770
   follows step 7
11. α-D-Man-(1→2)-α-D-Man-(1→2)-α-D-Man-(1→3)-[α-D-Man-(1→3)-α-D-Man-(1→6)]-β-D-Man-(1→4)-β-D-GlcNAc-(1→4)-α-D-GlcNAc-diphosphodolichol + a dolichyl β-D-mannosyl phosphate => α-D-Man-(1→2)-α-D-Man-(1→2)-α-D-Man-(1→3)-[α-D-Man-(1→2)-α-D-Man-(1→3)-α-D-Man-(1→6)]-β-D-Man-(1→4)-β-D-GlcNAc-(1→4)-α-D-GlcNAc-diphosphodolichol + a dolichyl phosphate + H+ (EC 2.4.1.259)
   enzyme: (mannosyl)6-(N-acetylglucosaminyl)2-diphosphodolichol:dolichyl beta-D-mannosyl phosphate mannosyl transferase, encoded by Bo5g022240, Bo2g012220, Bo8g066860
12. α-D-Man-(1→2)-α-D-Man-(1→2)-α-D-Man-(1→3)-[α-D-Man-(1→2)-α-D-Man-(1→3)-α-D-Man-(1→6)]-β-D-Man-(1→4)-β-D-GlcNAc-(1→4)-α-D-GlcNAc-diphosphodolichol + a dolichyl β-D-mannosyl phosphate => α-D-Man-a-(1→2)-α-D-Man-(1→2)-α-D-Man-(1→3)-[α-D-Man-(1→2)-α-D-Man-(1→3)-[α-D-Man-(1→6)]-α-D-Man-(1→6)]-β-D-Man-(1→4)-β-D-GlcNAc-(1→4)-α-D-GlcNAc-diphosphodolichol + a dolichyl phosphate + H+ (EC 2.4.1.260)
   enzyme: dolichyl-P-Man:Man7GlcNAc2-PP-dolichol alpha-1,6-mannosyltransferase, encoded by Bo5g001340, Bo8g118300
13. α-D-Man-a-(1→2)-α-D-Man-(1→2)-α-D-Man-(1→3)-[α-D-Man-(1→2)-α-D-Man-(1→3)-[α-D-Man-(1→6)]-α-D-Man-(1→6)]-β-D-Man-(1→4)-β-D-GlcNAc-(1→4)-α-D-GlcNAc-diphosphodolichol + a dolichyl β-D-mannosyl phosphate => α-D-Man-(1→2)-α-D-Man-(1→2)-α-D-Man-(1→3)-[α-D-Man-(1→2)-α-D-Man-(1→3)-[α-D-Man-(1→2)-α-D-Man-(1→6)]-α-D-Man-(1→6)]-β-D-Man-(1→4)-β-D-GlcNAc-(1→4)-α-D-GlcNAc-diphosphodolichol + a dolichyl phosphate + H+ (EC 2.4.1.261)
   enzyme: (mannosyl)8-(N-acetylglucosaminyl)2-diphosphodolichol:dolichyl beta-D-mannosyl phosphate mannosyl transferase, encoded by Bo5g022240, Bo2g012220, Bo8g066860
14. a dolichyl phosphate + UDP-α-D-glucose => a dolichyl β-D-glucosyl phosphate + UDP (EC 2.4.1.117)
   enzyme: UDP-glucose:dolichyl-phosphate glucosyltransferase, encoded by Bo4g026110
15. a dolichyl β-D-glucosyl phosphate [in] => a dolichyl β-D-glucosyl phosphate [out]
   no enzyme is linked to this step in the database
16. α-D-Man-(1→2)-α-D-Man-(1→2)-α-D-Man-(1→3)-[α-D-Man-(1→2)-α-D-Man-(1→3)-[α-D-Man-(1→2)-α-D-Man-(1→6)]-α-D-Man-(1→6)]-β-D-Man-(1→4)-β-D-GlcNAc-(1→4)-α-D-GlcNAc-diphosphodolichol + a dolichyl β-D-glucosyl phosphate => α-D-Glc-(1→3)-α-D-Man-(1→2)-α-D-Man-(1→2)-α-D-Man-(1→3)-[α-D-Man-(1→2)-α-D-Man-(1→3)-[α-D-Man-(1→2)-α-D-Man-(1→6)]-α-D-Man-(1→6)]-β-D-Man-(1→4)-β-D-GlcNAc-(1→4)-α-D-GlcNAc-diphosphodolichol + a dolichyl phosphate + H+ (EC 2.4.1.267)
   enzyme: (mannosyl)9-(N-acetylglucosaminyl)2-diphosphodolichol glucosyltransferase, encoded by Bo4g137220
   follows step 13
17. α-D-Glc-(1→3)-α-D-Man-(1→2)-α-D-Man-(1→2)-α-D-Man-(1→3)-[α-D-Man-(1→2)-α-D-Man-(1→3)-[α-D-Man-(1→2)-α-D-Man-(1→6)]-α-D-Man-(1→6)]-β-D-Man-(1→4)-β-D-GlcNAc-(1→4)-α-D-GlcNAc-diphosphodolichol + a dolichyl β-D-glucosyl phosphate => α-D-Glc-(1→3)-α-D-Glc-(1→3)-α-D-Man-(1→2)-α-D-Man-(1→2)-α-D-Man-(1→3)-[α-D-Man-(1→2)-α-D-Man-(1→3)-[α-D-Man-(1→2)-α-D-Man-(1→6)]-α-D-Man-(1→6)]-β-D-Man-(1→4)-β-D-GlcNAc-(1→4)-α-D-GlcNAc-diphosphodolichol + a dolichyl phosphate + H+ (EC 2.4.1.265)
   no enzyme is linked to this step in the database
18. α-D-Glc-(1→3)-α-D-Glc-(1→3)-α-D-Man-(1→2)-α-D-Man-(1→2)-α-D-Man-(1→3)-[α-D-Man-(1→2)-α-D-Man-(1→3)-[α-D-Man-(1→2)-α-D-Man-(1→6)]-α-D-Man-(1→6)]-β-D-Man-(1→4)-β-D-GlcNAc-(1→4)-α-D-GlcNAc-diphosphodolichol + a dolichyl β-D-glucosyl phosphate => α-D-Glc-(1→2)-α-D-Glc-(1→3)-α-D-Glc-(1→3)-α-D-Man-(1→2)-α-D-Man-(1→2)-α-D-Man-(1→3)-[α-D-Man-(1→2)-α-D-Man-(1→3)-[α-D-Man-(1→2)-α-D-Man-(1→6)]-α-D-Man-(1→6)]-β-D-Man-(1→4)-β-D-GlcNAc-(1→4)-α-D-GlcNAc-diphosphodolichol + a dolichyl phosphate + H+ (EC 2.4.1.256)
   enzyme: dolichyl-P-Glc:Glc2Man9GlcNAc2-PP-dolichol alpha-1,2-glucosyltransferase, encoded by Bo3g001860, Bo9g184610, Bo3g184630
19. α-D-Glc-(1→2)-α-D-Glc-(1→3)-α-D-Glc-(1→3)-α-D-Man-(1→2)-α-D-Man-(1→2)-α-D-Man-(1→3)-[α-D-Man-(1→2)-α-D-Man-(1→3)-[α-D-Man-(1→2)-α-D-Man-(1→6)]-α-D-Man-(1→6)]-β-D-Man-(1→4)-β-D-GlcNAc-(1→4)-α-D-GlcNAc-diphosphodolichol + a [protein]-L-asparagine => a dolichyl diphosphate + Glc3Man9(GlcNAc)2-[protein] [in] + H+ [in] (EC 2.4.99.18)
   no enzyme is linked to this step in the database

Genes (19): Bo1g053340, Bo8g105410, Bo5g022010, Bo2g094660, Bo6g122320, Bo4g025420, Bo4g002330, Bo3g039760, Bo3g039770, Bo5g022240, Bo2g012220, Bo8g066860, Bo5g001340, Bo8g118300, Bo4g026110, Bo4g137220, Bo3g001860, Bo9g184610, Bo3g184630

Pathway name: protein N-glycosylation initial phase (eukaryotic)

Identifier: MANNOSYL-CHITO-DOLICHOL-BIOSYNTHESIS
Synonyms: mannosyl-chito-dolichol biosynthesis; eukaryotic N-linked glycosylation initial steps; dolichyl-diphosphooligosaccharide biosynthesis and attachment
Pathway class: Oligosaccharide Biosynthesis; Protein Glycosylation
Linked pathways: Glc3Man9(GlcNAc)2-[protein] -> protein N-glycosylation (yeast) processing in the ER; UDP-α-D-glucose -> UDP-α-D-glucose biosynthesis I; GDP-α-D-mannose -> GDP-mannose biosynthesis; a dolichyl phosphate -> dolichol and dolichyl phosphate biosynthesis
Evidence in the reference record: experimental
References: PMID 11278778, 10336995, 9878760, 16100113, 15615718, 8472892, 3896128

Summary (from the reference record of this pathway):
General Information: Eukaryotes synthesize asparagine-linked glycans using the lipid-linked precursor, dolichyl-diphosphooligosaccharide. Animals, plants, most fungi, Dictyostelium discoideum (slime mold), and Euglena gracilis use this tetradecasaccharide (14-sugar) precursor, although other protists glycosylate the precursor differently [PMID 15665075, 6088086]. The pathway for N-glycosylation is highly conserved. There is sequence similarity between some of the eukaryotic glycosyltransferases and bacterial transferases involved in murein and lipopolysaccharide biosynthesis. In addition, an N-linked protein glycosylation pathway similar to eukaryotes is found in the archaea (reviewed in [PMID 9878760]). The biosynthetic pathway for this lipid-linked precursor begins with the phosphorylation of dolichol, followed by stepwise addition of sugar residues to form the product dolichyl-diphosphooligosaccharide. This pathway is of particular interest in humans, because defects in the glycosyltransferases involved lead to congenital disorders of glycosylation. The genetic analysis of this pathway in a model organism, the budding yeast Saccharomyces cerevisiae, has helped to elucidate the molecular basis of these disorders (reviewed in [PMID 11306275]). Note that in plants, little information is known concerning the biosynthesis of dolichols [PMID 15336563]. Dolichyl phosphate is the essential carrier lipid for glycosyl residues. Each of the glycosyl residues is added by a specific glycosyltransferase, although not all have been defined [PMID 10517826]. Reactions in this pathway without defined or putative enzymes are indicated as hypothetical. The substrate specificity of these enzymes results in a highly ordered assembly of glycosyl residues [PMID 10336995]. Very little information regarding this pathway is available for the species Arabidopsis thaliana.
